Organism: Cohnella luojiensis. Proteins placed by automatic annotation (unreviewed entries).

Sub-pathway: GMP from XMP (L-Gln route)
Step 1 of 1: GMP synthase (glutamine-hydrolyzing) (EC 6.3.5.2). Genes: guaA (E2980_10535, A0A4Y8M0L3)
  XMP + L-glutamine + ATP + H2O = GMP + L-glutamate + AMP + diphosphate + 2 H(+) [RHEA:11680]

Pathway: GMP biosynthesis (purine metabolism) in Cohnella luojiensis.
